Pathway: Galactose metabolism - Chryseobacterium daecheongense
KEGG pathway cdae00052
Organism: Chryseobacterium daecheongense (Prokaryotes > Bacteria > Bacteroidota > Chryseobacterium)
The steps and any description are KEGG's general ones. This genome's genes are matched to them by orthology.
Class: Metabolism > Carbohydrate metabolism

Galactose degradation, Leloir pathway, galactose => alpha-D-glucose-1P (module M00632, complete in this genome):
Step 1: D-Galactose <=> alpha-D-Galactose (R10619, EC 5.1.3.3). Catalysed by aldose 1-epimerase: MUU74_14995.
Step 2: alpha-D-Galactose => alpha-D-Galactose 1-phosphate. ATP + alpha-D-Galactose <=> ADP + alpha-D-Galactose 1-phosphate (R01092, EC 2.7.1.6). Catalysed by galactokinase: galK (MUU74_14930).
Step 3: alpha-D-Galactose 1-phosphate + UDP-glucose <=> UDP-alpha-D-galactose + D-Glucose 1-phosphate. UDP-glucose + alpha-D-Galactose 1-phosphate <=> D-Glucose 1-phosphate + UDP-alpha-D-galactose (R00955, EC 2.7.7.12). Catalysed by UDPglucose--hexose-1-phosphate uridylyltransferase: MUU74_14925.
Step 4: UDP-alpha-D-galactose <=> UDP-glucose. UDP-glucose <=> UDP-alpha-D-galactose (R00291, EC 5.1.3.2). Catalysed by UDP-glucose 4-epimerase: galE (MUU74_15520).

Further reactions:
  D-Tagatose 6-phosphate <=> D-Tagatose 1,6-bisphosphate. D-Tagatose 6-phosphate + ATP <=> D-Tagatose 1,6-bisphosphate + ADP (R03236, EC 2.7.1.11). Catalysed by 6-phosphofructokinase 1: pfkA (MUU74_08275).
  D-Tagatose 6-phosphate <=> D-Tagatose 1,6-bisphosphate. CTP + D-Tagatose 6-phosphate <=> CDP + D-Tagatose 1,6-bisphosphate (R03237, EC 2.7.1.11). Catalysed by 6-phosphofructokinase 1: pfkA.
  D-Tagatose 6-phosphate <=> D-Tagatose 1,6-bisphosphate. UTP + D-Tagatose 6-phosphate <=> UDP + D-Tagatose 1,6-bisphosphate (R03238, EC 2.7.1.11). Catalysed by 6-phosphofructokinase 1: pfkA.
  D-Tagatose 6-phosphate <=> D-Tagatose 1,6-bisphosphate. ITP + D-Tagatose 6-phosphate <=> IDP + D-Tagatose 1,6-bisphosphate (R03239, EC 2.7.1.11). Catalysed by 6-phosphofructokinase 1: pfkA.
  D-Galactose <=> D-Tagatose (R13545, EC 5.3.1.4). Catalysed by L-arabinose isomerase: araA (MUU74_15000).
  alpha-D-Glucose <=> alpha-D-Glucose 6-phosphate. ATP + alpha-D-Glucose <=> ADP + alpha-D-Glucose 6-phosphate (R01786, EC 2.7.1.2). Catalysed by glucokinase: MUU74_16915; glucokinase: MUU74_05590.
  alpha-D-Galactosyl-(1->3)-1D-myo-inositol <=> D-Galactose + myo-Inositol. alpha-D-Galactosyl-(1->3)-1D-myo-inositol + H2O <=> myo-Inositol + D-Galactose (R01194, EC 3.2.1.22). Catalysed by alpha-galactosidase: MUU74_15065.
  Raffinose => Sucrose. Raffinose + H2O <=> D-Galactose + Sucrose (R01103, EC 3.2.1.22). Catalysed by alpha-galactosidase: MUU74_15065.
  Melibiose => D-Galactose + D-Glucose. Melibiose + H2O <=> D-Galactose + D-Glucose (R01101, EC 3.2.1.22). Catalysed by alpha-galactosidase: MUU74_15065.
  Stachyose => D-Galactose + Raffinose. Stachyose + H2O <=> Raffinose + D-Galactose (R03634, EC 3.2.1.22). Catalysed by alpha-galactosidase: MUU74_15065.
  D-Gal alpha 1->6D-Gal alpha 1->6D-Glucose => Melibiose + D-Galactose. D-Gal alpha 1->6D-Gal alpha 1->6D-Glucose + H2O <=> D-Galactose + Melibiose (R05549, EC 3.2.1.22). Catalysed by alpha-galactosidase: MUU74_15065.
  D-Glucose 1-phosphate <=> alpha-D-Glucose 6-phosphate (R00959, EC 5.4.2.2). Catalysed by phosphoglucomutase: MUU74_13110.
  3-beta-D-Galactosyl-sn-glycerol <=> Glycerol + D-Galactose. 3-beta-D-Galactosyl-sn-glycerol + H2O <=> D-Galactose + Glycerol (R01104, EC 3.2.1.22). Catalysed by alpha-galactosidase: MUU74_15065.
  Epimelibiose <=> D-Mannose + D-Galactose. Epimelibiose + H2O <=> D-Mannose + D-Galactose (R01329, EC 3.2.1.22). Catalysed by alpha-galactosidase: MUU74_15065.
  Melibiitol <=> D-Sorbitol + D-Galactose. Melibiitol + H2O <=> D-Sorbitol + D-Galactose (R02926, EC 3.2.1.22). Catalysed by alpha-galactosidase: MUU74_15065.

Modules complete in this genome:
  Galactose degradation, Leloir pathway, galactose => alpha-D-glucose-1P (M00632)
  UDP-Gal biosynthesis, Gal => UDP-Gal (M00554)
